Clusters of the STRING functional association network
Organism: Oryza sativa Japonica Group

WD-repeat protein SPA1/2/3/4, and Enzyme-substrate adaptor activity: A0A0N7KD07, A0A0N7KU73, Q0IPN1_ORYSJ, Q5JM56_ORYSJ, Q658D0_ORYSJ, DDB2
Mixed, incl. Transcription factor PIF1-like, basic helix-loop-helix domain, and Gibberellin signaling pathway: A0A0P0VBB1, A0A0P0YC64, A0A0P0YCQ4, B7F9I5_ORYSJ, Q0IM00_ORYSJ, PIL15, PIL13, PHYC, PHYA, Q2QMN2_ORYSJ, APG, Q6F368_ORYSJ, GID1, Q7FA23_ORYSJ, SLR1, GID2, Q84UN8_ORYSJ
Mixed, incl. Transcription factor PIF3-like, and Gibberellin signaling pathway: A0A0P0VBB1, A0A0P0YC64, B7F9I5_ORYSJ, Q0IM00_ORYSJ, PIL15, PHYA, APG, Q6F368_ORYSJ, GID1, Q7FA23_ORYSJ, SLR1, GID2
Gibberellin signaling pathway, and Gibberellic acid mediated signaling pathway: B7F9I5_ORYSJ, Q6F368_ORYSJ, GID1, SLR1, GID2
Mixed, incl. Protein of unknown function (DUF3778), and Regulation of RNA splicing: A0A0P0X3F7, A0A0P0X621, A0A0P0Y381, Q2QSK6_ORYSJ, Q5ZAV2_ORYSJ
Mixed, incl. Pollen receptor-like kinase 1-6/SFR4-like, and Flotillin family: A0A0P0XKH9, B7EGK6_ORYSJ, B9FPX7_ORYSJ, Q0D6G7_ORYSJ, ERG1, Q2R129_ORYSJ, LIP1, Q5Z8X1_ORYSJ, Q6ASV6_ORYSJ, Q7F0P5_ORYSJ, BRL2, Q852J5_ORYSJ, Q8S7V9_ORYSJ, FLOT1
Mixed, incl. Calcium/phospholipid-binding, and Ribosomal L18 of archaea, bacteria, mitoch. and chloroplast: ERG1, Q5Z8X1_ORYSJ, Q7F0P5_ORYSJ, Q852J5_ORYSJ, Q8S7V9_ORYSJ
Pollen receptor-like kinase 1-6/SFR4-like, and Lipase 3 N-terminal region: A0A0P0XKH9, B7EGK6_ORYSJ, B9FPX7_ORYSJ, Q0D6G7_ORYSJ, Q2R129_ORYSJ, Q6ASV6_ORYSJ
Photosystem II: A0A0N7KJ79, A0A0P0VXD4, A0A0P0WAQ1, A0A0P0WCI9, A0A0P0X4M5, A0A0P0X511, A0A0P0X5G9, A0A0P0XF80, A0A0P0XG42, A0A0P0YAE3, B9FVH9_ORYSJ, psbB, psbC, psbE, psbF, psbI, psbK, psbM, psbH, psbA, psbD, psbJ, psbZ, CAB1R, CAB2R, psbL, psbT, OJ1582_D10.19, Q0DNW0_ORYSJ, Q0E032_ORYSJ, PSBS2, Q0JGA3_ORYSJ, Q109L0_ORYSJ, Q10CX9_ORYSJ, RCABP89, Q10LV7_ORYSJ, Q2QNI4_ORYSJ, Q2QWM6_ORYSJ, Q53N83_ORYSJ, Q5JJV6_ORYSJ, Q5VQX1_ORYSJ, HCF136, PSBW, Q5ZDI7_ORYSJ, Q69TB3_ORYSJ, RCABP69, Q6Z8N7_ORYSJ, Q6ZBV1_ORYSJ, Q6ZF30_ORYSJ, Q6ZJ41_ORYSJ, Q6ZK86_ORYSJ, Q7XHV8_ORYSJ, Q7XKG5_ORYSJ, Q7XV11_ORYSJ, Q8GTK4_ORYSJ, Q8H452_ORYSJ, OJ1470_H06.117, PSBS1, Q943W1_ORYSJ
Photosystem II, and Photosystem II PsbR: A0A0N7KJ79, A0A0P0VXD4, A0A0P0WCI9, A0A0P0XG42, A0A0P0YAE3, B9FVH9_ORYSJ, psbB, psbC, psbE, psbF, psbI, psbK, psbM, psbH, psbA, psbD, psbJ, psbZ, CAB1R, CAB2R, psbL, psbT, OJ1582_D10.19, Q0E032_ORYSJ, PSBS2, RCABP89, Q10LV7_ORYSJ, Q53N83_ORYSJ, Q5JJV6_ORYSJ, PSBW, Q69TB3_ORYSJ, RCABP69, Q6ZBV1_ORYSJ, Q6ZF30_ORYSJ, Q6ZJ41_ORYSJ, Q7XHV8_ORYSJ, Q7XV11_ORYSJ, Q8GTK4_ORYSJ, Q8H452_ORYSJ, OJ1470_H06.117, PSBS1, Q943W1_ORYSJ
Photosystem II, and Photosystem II PsbX: A0A0P0VXD4, A0A0P0XG42, A0A0P0YAE3, psbB, psbC, psbE, psbF, psbI, psbK, psbM, psbH, psbA, psbD, psbJ, psbZ, CAB1R, CAB2R, psbL, psbT, OJ1582_D10.19, Q0E032_ORYSJ, PSBS2, RCABP89, Q10LV7_ORYSJ, Q53N83_ORYSJ, Q5JJV6_ORYSJ, PSBW, Q69TB3_ORYSJ, RCABP69, Q6ZF30_ORYSJ, Q6ZJ41_ORYSJ, Q7XHV8_ORYSJ, Q7XV11_ORYSJ, Q8GTK4_ORYSJ, Q8H452_ORYSJ, PSBS1, Q943W1_ORYSJ
Photosystem II: A0A0P0VXD4, A0A0P0XG42, A0A0P0YAE3, psbB, psbC, psbE, psbF, psbI, psbK, psbM, psbH, psbA, psbD, psbJ, psbZ, CAB1R, CAB2R, psbL, psbT, OJ1582_D10.19, Q0E032_ORYSJ, RCABP89, Q53N83_ORYSJ, PSBW, RCABP69, Q6ZF30_ORYSJ, Q7XV11_ORYSJ, Q8GTK4_ORYSJ, Q8H452_ORYSJ, Q943W1_ORYSJ
Photosystem II: psbB, psbC, psbE, psbF, psbI, psbK, psbM, psbH, psbA, psbD, psbJ, psbZ, CAB1R, psbL, psbT, OJ1582_D10.19, RCABP89, Q53N83_ORYSJ, PSBW, RCABP69, Q6ZF30_ORYSJ, Q7XV11_ORYSJ, Q8GTK4_ORYSJ, Q8H452_ORYSJ, Q943W1_ORYSJ
Photosystem II: psbB, psbC, psbE, psbF, psbI, psbK, psbM, psbH, psbA, psbD, psbJ, psbZ, psbL, psbT, OJ1582_D10.19, Q53N83_ORYSJ, RCABP69, Q8GTK4_ORYSJ, Q8H452_ORYSJ, Q943W1_ORYSJ
Photosystem II reaction center, and Photosystem II protein: psbB, psbC, psbE, psbF, psbI, psbK, psbH, psbA, psbD, psbJ, psbL, psbT
Photosynthetic electron transport in photosystem II, and Photosystem II cytochrome b559, N-terminal: psbB, psbC, psbE, psbF, psbA, psbD
Mixed, incl. Light-harvesting complex, and Oxygen evolving enhancer protein 3 (PsbQ): OJ1582_D10.19, Q53N83_ORYSJ, RCABP69, Q8GTK4_ORYSJ, Q943W1_ORYSJ
PsbP, C-terminal, and Photosystem II Pbs27: A0A0P0WAQ1, A0A0P0X4M5, A0A0P0X511, A0A0P0X5G9, A0A0P0XF80, Q0DNW0_ORYSJ, Q0JGA3_ORYSJ, Q109L0_ORYSJ, Q10CX9_ORYSJ, Q2QNI4_ORYSJ, Q2QWM6_ORYSJ, Q5VQX1_ORYSJ, HCF136, Q5ZDI7_ORYSJ, Q6Z8N7_ORYSJ, Q6ZK86_ORYSJ, Q7XKG5_ORYSJ
Calcium-dependent protein kinase activity, and NAD(P)H oxidase H2O2-forming activity: A0A0P0V7V7, A0A0P0V7W2, A0A0P0V7W9, A0A0P0VGS9, A0A0P0W9A0, A0A0P0XGC6, A0A0P0Y2Z2, CPK1, A3BYS1_ORYSJ, CPK19, CPK18, Q0DHH6_ORYSJ, Q2QP56_ORYSJ, CPK29, CPK28, CPK25, CPK24, CPK2, RBOHB, Q65XC8_ORYSJ, CPK22, Q69LJ7_ORYSJ, Q69V45_ORYSJ, CPK9, CCAMK, CPK10, CPK6, CPK4, CPK21, CPK8, CPK12, Q7XZH3_ORYSJ, CPK20, CPK11, Q8LHN5_ORYSJ, Q8S1T0_ORYSJ, CPK13
PsbP, C-terminal, and Photosystem II Pbs27: A0A0P0WAQ1, A0A0P0XF80, Q0DNW0_ORYSJ, Q0JGA3_ORYSJ, Q109L0_ORYSJ, Q10CX9_ORYSJ, Q5VQX1_ORYSJ, HCF136, Q5ZDI7_ORYSJ, Q6Z8N7_ORYSJ, Q6ZK86_ORYSJ, Q7XKG5_ORYSJ
PsbP, C-terminal, and Photosystem II Pbs27: A0A0P0XF80, Q109L0_ORYSJ, Q10CX9_ORYSJ, Q5VQX1_ORYSJ, HCF136, Q5ZDI7_ORYSJ, Q6Z8N7_ORYSJ
NAD(P)H oxidase H2O2-forming activity, and Calcium-dependent protein kinase activity: A0A0P0V7V7, A0A0P0V7W2, A0A0P0V7W9, A0A0P0VGS9, A0A0P0XGC6, A0A0P0Y2Z2, CPK1, A3BYS1_ORYSJ, CPK19, CPK18, Q2QP56_ORYSJ, CPK29, CPK28, CPK25, CPK24, CPK2, RBOHB, Q65XC8_ORYSJ, CPK22, Q69LJ7_ORYSJ, CPK9, CCAMK, CPK6, CPK4, CPK21, CPK12, Q7XZH3_ORYSJ, CPK11, Q8LHN5_ORYSJ, Q8S1T0_ORYSJ, CPK13
NAD(P)H oxidase H2O2-forming activity, and Calcium-dependent protein kinase activity: A0A0P0V7V7, A0A0P0V7W2, A0A0P0V7W9, A0A0P0XGC6, A0A0P0Y2Z2, CPK1, A3BYS1_ORYSJ, CPK19, CPK18, Q2QP56_ORYSJ, CPK29, CPK28, CPK24, RBOHB, Q65XC8_ORYSJ, Q69LJ7_ORYSJ, CPK9, CCAMK, CPK6, CPK4, CPK21, CPK12, CPK11, Q8LHN5_ORYSJ, Q8S1T0_ORYSJ, CPK13
Mixed, incl. Photosystem I, and Regulator of chromosome condensation (RCC1) repeat: A0A0N7KH16, A0A0P0V8V0, A0A0P0VD89, A0A0P0W020, A0A0P0W138, A0A0P0WBC4, A0A0P0WH96, A0A0P0WL62, A0A0P0WN65, A0A0P0WTT4, A0A0P0X592, A0A0P0XNM8, A0A0P0Y8N0, A0A0P0Y9J1, ndhG, ndhE, psaA, psaB, psaC, psaI, psaJ, PSAH, DSP2, Q0E325_ORYSJ, Q0JH55_ORYSJ, Q10RI6_ORYSJ, Q2QSR5_ORYSJ, Q2QTS8_ORYSJ, Q2QWN3_ORYSJ, Q5JK31_ORYSJ, Q5JN29_ORYSJ, Q5ZA98_ORYSJ, Q69P91_ORYSJ, Q6EP57_ORYSJ, Q6H748_ORYSJ, Q6I620_ORYSJ, Q6K461_ORYSJ, Q6YWJ7_ORYSJ, Q6Z2U3_ORYSJ, Q6Z7Q1_ORYSJ, Q6Z8J5_ORYSJ, Q6ZG03_ORYSJ, Q6ZL95_ORYSJ, Q75M32_ORYSJ, ndhM, Q7XHS1_ORYSJ, Q7XTG4_ORYSJ, Q7XTM0_ORYSJ, Q84PB4_ORYSJ, Q84PB5_ORYSJ, P0617C02.114, Q8S7H8_ORYSJ, Q8W0E6_ORYSJ
Mixed, incl. Photosystem I, and Atypical dual-specificity phosphatase Siw14-like: A0A0N7KH16, A0A0P0VD89, A0A0P0W138, A0A0P0WBC4, A0A0P0WL62, A0A0P0WN65, A0A0P0WTT4, A0A0P0X592, A0A0P0XNM8, A0A0P0Y8N0, A0A0P0Y9J1, ndhG, ndhE, psaA, psaB, psaC, psaI, psaJ, PSAH, DSP2, Q0E325_ORYSJ, Q0JH55_ORYSJ, Q10RI6_ORYSJ, Q2QSR5_ORYSJ, Q2QWN3_ORYSJ, Q5JK31_ORYSJ, Q5JN29_ORYSJ, Q5ZA98_ORYSJ, Q69P91_ORYSJ, Q6EP57_ORYSJ, Q6H748_ORYSJ, Q6I620_ORYSJ, Q6K461_ORYSJ, Q6YWJ7_ORYSJ, Q6Z2U3_ORYSJ, Q6Z7Q1_ORYSJ, Q6Z8J5_ORYSJ, Q6ZG03_ORYSJ, Q6ZL95_ORYSJ, Q75M32_ORYSJ, ndhM, Q7XHS1_ORYSJ, Q7XTG4_ORYSJ, Q84PB4_ORYSJ, Q84PB5_ORYSJ, P0617C02.114, Q8S7H8_ORYSJ, Q8W0E6_ORYSJ
Photosystem I, and Quinone binding: A0A0N7KH16, A0A0P0W138, A0A0P0WBC4, A0A0P0WL62, A0A0P0WTT4, A0A0P0X592, A0A0P0XNM8, A0A0P0Y8N0, ndhG, ndhE, psaA, psaB, psaC, psaI, psaJ, PSAH, Q0JH55_ORYSJ, Q10RI6_ORYSJ, Q2QSR5_ORYSJ, Q2QWN3_ORYSJ, Q5JK31_ORYSJ, Q5JN29_ORYSJ, Q5ZA98_ORYSJ, Q69P91_ORYSJ, Q6EP57_ORYSJ, Q6H748_ORYSJ, Q6I620_ORYSJ, Q6K461_ORYSJ, Q6YWJ7_ORYSJ, Q6Z2U3_ORYSJ, Q6Z7Q1_ORYSJ, Q6Z8J5_ORYSJ, Q6ZG03_ORYSJ, Q6ZL95_ORYSJ, Q75M32_ORYSJ, ndhM, Q7XHS1_ORYSJ, Q7XTG4_ORYSJ, Q84PB4_ORYSJ, Q84PB5_ORYSJ, P0617C02.114, Q8S7H8_ORYSJ, Q8W0E6_ORYSJ
Photosystem I: A0A0P0X592, A0A0P0XNM8, psaA, psaB, psaC, psaI, psaJ, PSAH, Q2QSR5_ORYSJ, Q2QWN3_ORYSJ, Q5ZA98_ORYSJ, Q69P91_ORYSJ, Q6H748_ORYSJ, Q6K461_ORYSJ, Q6YWJ7_ORYSJ, Q6Z7Q1_ORYSJ, Q6ZL95_ORYSJ, Q7XTG4_ORYSJ, Q84PB4_ORYSJ, Q84PB5_ORYSJ, Q8S7H8_ORYSJ, Q8W0E6_ORYSJ
Photosystem I: A0A0P0X592, A0A0P0XNM8, psaA, psaB, psaC, psaI, psaJ, PSAH, Q2QSR5_ORYSJ, Q2QWN3_ORYSJ, Q5ZA98_ORYSJ, Q6YWJ7_ORYSJ, Q6ZL95_ORYSJ, Q7XTG4_ORYSJ, Q84PB4_ORYSJ, Q84PB5_ORYSJ, Q8S7H8_ORYSJ
Photosystem I reaction center subunit V/PsaK, and Photosystem I reaction center: A0A0P0XNM8, Q2QSR5_ORYSJ, Q6ZL95_ORYSJ, Q7XTG4_ORYSJ, Q84PB5_ORYSJ
NAD(P)H oxidase H2O2-forming activity, and Calcium-dependent protein kinase activity: A0A0P0V7V7, A0A0P0V7W2, A0A0P0V7W9, A0A0P0XGC6, A0A0P0Y2Z2, CPK1, CPK19, CPK18, Q2QP56_ORYSJ, CPK29, RBOHB, Q65XC8_ORYSJ, Q69LJ7_ORYSJ, CPK9, CCAMK, CPK6, CPK4, CPK21, CPK11, CPK13
Photosystem I reaction center, and Photosystem I PsaA/PsaB: A0A0P0X592, psaA, psaB, psaC, Q84PB4_ORYSJ, Q8S7H8_ORYSJ
Respiratory burst NADPH oxidase, and Calcium-dependent protein kinase activity: A0A0P0V7V7, A0A0P0XGC6, A0A0P0Y2Z2, CPK19, CPK18, Q2QP56_ORYSJ, RBOHB, Q65XC8_ORYSJ, Q69LJ7_ORYSJ, CPK9, CPK6, CPK4, CPK21, CPK13
Mixed, incl. Photosynthetic electron transport in photosystem I, and Nitrite reductase complex [NAD(P)H]: A0A0N7KH16, A0A0P0W138, A0A0P0WBC4, A0A0P0WL62, A0A0P0Y8N0, ndhG, ndhE, Q0JH55_ORYSJ, Q10RI6_ORYSJ, Q5JK31_ORYSJ, Q5JN29_ORYSJ, Q6EP57_ORYSJ, Q6Z2U3_ORYSJ, Q6Z8J5_ORYSJ, Q6ZG03_ORYSJ, Q75M32_ORYSJ, ndhM, Q7XHS1_ORYSJ, P0617C02.114
Photosynthetic electron transport in photosystem I, and Photosynthetic NDH subunit of lumenal location 4/FKBP13-like: A0A0P0WL62, Q0JH55_ORYSJ, Q10RI6_ORYSJ, Q5JK31_ORYSJ, Q6Z2U3_ORYSJ, Q6Z8J5_ORYSJ, Q6ZG03_ORYSJ, Q75M32_ORYSJ, ndhM, Q7XHS1_ORYSJ
Respiratory burst NADPH oxidase, and Calcium-dependent protein kinase activity: A0A0P0XGC6, CPK18, Q2QP56_ORYSJ, RBOHB, Q69LJ7_ORYSJ, CPK9, CPK4, CPK13
Photosynthetic electron transport in photosystem I: Q10RI6_ORYSJ, Q5JK31_ORYSJ, Q6Z2U3_ORYSJ, Q6ZG03_ORYSJ, Q7XHS1_ORYSJ
Mixed, incl. NADH-ubiquinone oxidoreductase chain 4L/K, and NADH-ubiquinone/plastoquinone oxidoreductase chain 6: A0A0P0W138, A0A0P0WBC4, A0A0P0Y8N0, ndhG, ndhE
Mixed, incl. Carbon dioxide fixation, and Ribulose bisphosphate carboxylase, large subunit, C-terminal: A0A0P0V969, A0A0P0VBL9, A0A0P0Y9S5, matK, rbcL, ycf4, ycf3, cemA, RBCS-A, psbN, RBCS, Q2QTJ1_ORYSJ, Q67IU5_ORYSJ, Q8S6F2_ORYSJ
Carbon dioxide fixation: rbcL, RBCS-A, RBCS, Q2QTJ1_ORYSJ, Q8S6F2_ORYSJ
Mixed, incl. CemA family, and Maturase MatK: matK, ycf4, ycf3, cemA, psbN
